Organism: Triticum dicoccoides
Source: MapMan bin assignment (PLAZA 5.0)

Genes assigned to this bin (4):
LOC119308390, LOC119317646, LOC119322642, LOC119359168

MapMan bin: Multi-process regulation > Programmed Cell Death (PCD) system > vacuole-mediated cell death > cysteine protease (XCP)
Identifier: 27.2.4.4
Parent bin: Multi-process regulation > Programmed Cell Death (PCD) system > vacuole-mediated cell death
